Organism: Olea europaea
Source: MapMan bin assignment (PLAZA 5.0)

Genes assigned to this bin (3):
- Oeu019032.1
- Oeu036881.1
- Oeu036882.3

MapMan bin: Protein modification > glycosylation > N-linked glycosylation > complex N-glycan maturation > class-I glucosidase I
Identifier: 18.1.1.6.1
Parent bin: Protein modification > glycosylation > N-linked glycosylation > complex N-glycan maturation
